A KEGG organism pathway
Organism: Lentilactobacillus buchneri subsp. silagei CD034 (Prokaryotes > Bacteria > Bacilli > Lentilactobacillus)
Projected from a reference pathway through KEGG orthologs, so not all of it need apply to this organism.

[Reaction sequence 1 (genes listed for only part of it)]
1. GTP => Formamidopyrimidine nucleoside triphosphate. GTP + H2O <=> Formamidopyrimidine nucleoside triphosphate (R00428, EC 3.5.4.16). Catalysed by GTP cyclohydrolase IA: folE (LBUCD034_1228).
2. Formamidopyrimidine nucleoside triphosphate => 2,5-Diaminopyrimidine nucleoside triphosphate. Formamidopyrimidine nucleoside triphosphate + H2O <=> 2,5-Diaminopyrimidine nucleoside triphosphate + Formate (R05046, EC 3.5.4.16). Catalysed by GTP cyclohydrolase IA: folE.
3. 2,5-Diaminopyrimidine nucleoside triphosphate <=> 2,5-Diamino-6-(5'-triphosphoryl-3',4'-trihydroxy-2'-oxopentyl)-amino-4-oxopyrimidine (R05048, EC 3.5.4.16). Catalysed by GTP cyclohydrolase IA: folE.
4. 2,5-Diamino-6-(5'-triphosphoryl-3',4'-trihydroxy-2'-oxopentyl)-amino-4-oxopyrimidine => 7,8-Dihydroneopterin 3'-triphosphate. 7,8-Dihydroneopterin 3'-triphosphate + H2O <=> 2,5-Diamino-6-(5'-triphosphoryl-3',4'-trihydroxy-2'-oxopentyl)-amino-4-oxopyrimidine (R04639, EC 3.5.4.16). Catalysed by GTP cyclohydrolase IA: folE.
5. 7,8-Dihydroneopterin 3'-triphosphate => Dihydroneopterin phosphate. 7,8-Dihydroneopterin 3'-triphosphate + H2O <=> Dihydroneopterin phosphate + Diphosphate (R04638, EC 3.6.1.67). Catalysed by dihydroneopterin triphosphate pyrophosphohydrolase: LBUCD034_1231.
6. Dihydroneopterin phosphate => 7,8-Dihydroneopterin. Reaction R04621. No gene is listed for this step.
7. 7,8-Dihydroneopterin => 6-(Hydroxymethyl)-7,8-dihydropterin. 7,8-Dihydroneopterin <=> Glycolaldehyde + 6-(Hydroxymethyl)-7,8-dihydropterin (R03504, EC 4.1.2.25). Catalysed by 7,8-dihydroneopterin aldolase/epimerase/oxygenase: folB (LBUCD034_1227).
8. 6-(Hydroxymethyl)-7,8-dihydropterin => 6-Hydroxymethyl-7,8-dihydropterin diphosphate. ATP + 6-(Hydroxymethyl)-7,8-dihydropterin <=> AMP + 6-Hydroxymethyl-7,8-dihydropterin diphosphate (R03503, EC 2.7.6.3). Catalysed by 2-amino-4-hydroxy-6-hydroxymethyldihydropteridine diphosphokinase: folE.
9. From the product of step 7: 6-(Hydroxymethyl)-7,8-dihydropterin => Dihydropteroate. 6-(Hydroxymethyl)-7,8-dihydropterin + 4-Aminobenzoate <=> Dihydropteroate + H2O (R03066, EC 2.5.1.15). Catalysed by dihydropteroate synthase: folP (LBUCD034_1230).
10. From the product of step 8: 6-Hydroxymethyl-7,8-dihydropterin diphosphate => Dihydropteroate. 6-Hydroxymethyl-7,8-dihydropterin diphosphate + 4-Aminobenzoate <=> Diphosphate + Dihydropteroate (R03067, EC 2.5.1.15). Catalysed by dihydropteroate synthase: folP.
11. Dihydropteroate => Dihydrofolate. ATP + Dihydropteroate + L-Glutamate <=> ADP + Orthophosphate + Dihydrofolate (R02237, EC 6.3.2.12, 6.3.2.17). Catalysed by dihydrofolate synthase / folylpolyglutamate synthase: folc1 (LBUCD034_1034), folc3 (LBUCD034_1229).
12. Dihydrofolate <=> Tetrahydrofolate. Tetrahydrofolate + NAD+ <=> Dihydrofolate + NADH + H+ (R00936, EC 1.5.1.3). Catalysed by dihydrofolate reductase: dfrA (LBUCD034_1185). Alternatively: Tetrahydrofolate + NADP+ <=> Dihydrofolate + NADPH + H+ (R00939, EC 1.5.1.3). Catalysed by dihydrofolate reductase: dfrA.

[Further reactions]
  GTP => 2,5-Diamino-6-(5-phospho-D-ribosylamino)pyrimidin-4(3H)-one. GTP + 4 H2O <=> Formate + 2,5-Diamino-6-(5-phospho-D-ribosylamino)pyrimidin-4(3H)-one + 2 Orthophosphate (R00425, EC 3.5.4.25). Catalysed by 3,4-dihydroxy 2-butanone 4-phosphate synthase / GTP cyclohydrolase II: ribA (LBUCD034_2188).
  7,8-Dihydroneopterin => 7,8-Dihydroxanthopterin. 7,8-Dihydroneopterin + Oxygen <=> 7,8-Dihydroxanthopterin + Formate + Glycolaldehyde (R11037, EC 1.13.11.81). Catalysed by 7,8-dihydroneopterin aldolase/epimerase/oxygenase: folB.
  7,8-Dihydroneopterin <=> 7,8-Dihydromonapterin (R11073, EC 5.1.99.8). Catalysed by 7,8-dihydroneopterin aldolase/epimerase/oxygenase: folB.
  Dihydrofolate <=> Folate. Dihydrofolate + NAD+ <=> Folate + NADH + H+ (R02235, EC 1.5.1.3). Catalysed by dihydrofolate reductase: dfrA.
  Folate => Tetrahydrofolate. Tetrahydrofolate + 2 NAD+ <=> Folate + 2 NADH + 2 H+ (R00937, EC 1.5.1.3). Catalysed by dihydrofolate reductase: dfrA.
  Tetrahydrofolate <=> THF-L-glutamate. ATP + Tetrahydrofolate + L-Glutamate <=> ADP + Orthophosphate + THF-L-glutamate (R00942, EC 6.3.2.17). Catalysed by dihydrofolate synthase / folylpolyglutamate synthase: folc1, folc3.
  Folate => Tetrahydrofolate. Tetrahydrofolate + 2 NADP+ <=> Folate + 2 NADPH + 2 H+ (R00940, EC 1.5.1.3). Catalysed by dihydrofolate reductase: dfrA.
  Dihydrofolate <=> Folate. Dihydrofolate + NADP+ <=> Folate + NADPH + H+ (R02236, EC 1.5.1.3). Catalysed by dihydrofolate reductase: dfrA.
  7,8-Dihydrobiopterin => Tetrahydrobiopterin. Tetrahydrobiopterin + NADP+ <=> 7,8-Dihydrobiopterin + NADPH + H+ (R11765, EC 1.5.1.3). Catalysed by dihydrofolate reductase: dfrA.
  THF-polyglutamate <=> THF-polyglutamate. ATP + THF-polyglutamate(n) + L-Glutamate <=> ADP + Orthophosphate + THF-polyglutamate(n+1) (R04241, EC 6.3.2.17). Catalysed by dihydrofolate synthase / folylpolyglutamate synthase: folc1, folc3.

The pathway described above: Folate biosynthesis - Lentilactobacillus buchneri subsp. silagei CD034
KEGG pathway lbn00790
Class: Metabolism > Metabolism of cofactors and vitamins

[Modules complete in this genome]
  Tetrahydrofolate biosynthesis, GTP => THF (M00126)
